Polypeptide chain elongation in Sphingobium fontiphilum

Class: Protein biosynthesis. Proteins placed by automatic annotation (unreviewed entries).

Other members. Genes: efp (GGR44_000553, A0A7W6DHZ0)
